A KEGG organism pathway
Organism: Pectobacterium wasabiae (Prokaryotes > Bacteria > Enterobacteria > Pectobacterium)
Projected from a reference pathway through KEGG orthologs, so not all of it need apply to this organism.

[Genes]
A7983_22050: flagellin [K02406]
fimA (A7983_20285): type-1 fimbrial protein subunit A [K07345]

This pathway is Shigellosis - Pectobacterium wasabiae.
KEGG pathway pws05131
Class: Human Diseases > Infectious disease: bacterial
